# Glutathione metabolism - Leclercia pneumoniae
KEGG pathway lpnu00480
Organism: Leclercia pneumoniae (Prokaryotes > Bacteria > Enterobacteria > Leclercia)
Projected from a reference pathway through KEGG orthologs, so not all of it need apply to this organism.
Only part of this genome's gene assignments is listed here.
Class: Metabolism > Metabolism of other amino acids

[Glutathione biosynthesis, glutamate => glutathione (module M00118, complete in this genome)]
1. L-Glutamate => gamma-L-Glutamyl-L-cysteine. ATP + L-Glutamate + L-Cysteine <=> ADP + Orthophosphate + gamma-L-Glutamyl-L-cysteine (R00894, EC 6.3.2.2). Catalysed by glutamate---cysteine ligase: gshA (KQ929_04365).
2. gamma-L-Glutamyl-L-cysteine => Glutathione. ATP + gamma-L-Glutamyl-L-cysteine + Glycine <=> ADP + Orthophosphate + Glutathione (R00497, EC 6.3.2.3). Catalysed by glutathione synthase: gshB (KQ929_03200).

[Further reactions]
* 5-Oxoproline => L-Glutamate. ATP + 5-Oxoproline + 2 H2O <=> ADP + Orthophosphate + L-Glutamate (R00251, EC 3.5.2.9). Catalysed by 5-oxoprolinase (ATP-hydrolysing) subunit A: pxpA (KQ929_14670); 5-oxoprolinase (ATP-hydrolysing) subunit B: pxpB (KQ929_14680); 5-oxoprolinase (ATP-hydrolysing) subunit C: KQ929_14675.
* NADPH + Glutathione disulfide => NADP+ + Glutathione. 2 Glutathione + NADP+ <=> Glutathione disulfide + NADPH + H+ (R00115, EC 1.8.1.7). Catalysed by glutathione reductase (NADPH): gorA (KQ929_00640).
* Glutathione => Glutathione disulfide. Hydrogen peroxide + 2 Glutathione <=> Glutathione disulfide + 2 H2O (R00274, EC 1.11.1.9). Catalysed by glutathione peroxidase: KQ929_15225.
* Cys-Gly => Glycine + L-Cysteine. Cys-Gly + H2O <=> L-Cysteine + Glycine (R00899, EC 3.4.11.1, 3.4.11.2, 3.4.11.23, 3.4.13.-). Catalysed by leucyl aminopeptidase: pepA (KQ929_02010); aminopeptidase N: pepN (KQ929_13245); dipeptidase D: pepD (KQ929_16480); PepB aminopeptidase: pepB (KQ929_05120).
* Spermidine + Glutathione => Glutathionylspermidine. ATP + Glutathione + Spermidine <=> ADP + Orthophosphate + Glutathionylspermidine (R01917, EC 6.3.1.8). Catalysed by glutathionylspermidine amidase/synthetase: gss (KQ929_03030).
* Glutathionylspermidine => Spermidine + Glutathione. Glutathionylspermidine + H2O <=> Glutathione + Spermidine (R01918, EC 3.5.1.78). Catalysed by glutathionylspermidine amidase/synthetase: gss.
* RX + Glutathione => R-S-Glutathione. RX + Glutathione <=> Halide + R-S-Glutathione (R03522, EC 2.5.1.18). Catalysed by glutathione S-transferase: yfcF (KQ929_05925), KQ929_10635, gstA (KQ929_11155), KQ929_13990, KQ929_19160.
* R-S-Cysteinylglycine => S-Substituted L-cysteine + Glycine. R-S-Cysteinylglycine + H2O <=> S-Substituted L-cysteine + Glycine (R04951, EC 3.4.11.1, 3.4.11.2, 3.4.11.23, 3.4.13.-). Catalysed by leucyl aminopeptidase: pepA; aminopeptidase N: pepN; dipeptidase D: pepD; PepB aminopeptidase: pepB.
* NADP+ => NADPH. Isocitrate + NADP+ <=> 2-Oxoglutarate + CO2 + NADPH + H+ (R00267, EC 1.1.1.42). Catalysed by isocitrate dehydrogenase: icd (KQ929_12260).
* NADP+ => NADPH. 6-Phospho-D-gluconate + NADP+ <=> D-Ribulose 5-phosphate + CO2 + NADPH + H+ (R01528, EC 1.1.1.44). Catalysed by 6-phosphogluconate dehydrogenase: gndA (KQ929_06995).
* NADP+ => NADPH. beta-D-Glucose 6-phosphate + NADP+ <=> D-Glucono-1,5-lactone 6-phosphate + NADPH + H+ (R02736, EC 1.1.1.363, 1.1.1.49). Catalysed by glucose-6-phosphate 1-dehydrogenase: zwf (KQ929_07860).
* Putrescine => Spermidine. S-Adenosylmethioninamine + Putrescine <=> 5'-Methylthioadenosine + Spermidine (R01920, EC 2.5.1.16). Catalysed by spermidine synthase: speE (KQ929_17025).
* Cadaverine => Aminopropylcadaverine. S-Adenosylmethioninamine + Cadaverine <=> 5'-Methylthioadenosine + Aminopropylcadaverine (R08359, EC 2.5.1.16). Catalysed by spermidine synthase: speE.

[Modules complete in this genome]
* Glutathione biosynthesis, glutamate => glutathione (M00118)
